trans-zeatin biosynthesis

Organism: Oryza rufipogon
Source: OrufipogonCyc enzyme list, placed on PMN pathways by enzyme name (computationally predicted pathway/genome database)

Reactions in order:
1. H+ + prenyl diphosphate + ATP => N6-(Δ2-isopentenyl)-adenosine 5'-triphosphate + diphosphate (EC 2.5.1.112; RXN-4303)
   enzyme: dimethylallyl-diphosphate:ATP dimethylallyltransferase, encoded by ORUFI01G30060, ORUFI05G26740
2. N6-(Δ2-isopentenyl)-adenosine 5'-triphosphate + dioxygen + a reduced [NADPH-hemoprotein reductase] => trans-zeatin riboside triphosphate + an oxidized [NADPH-hemoprotein reductase] + H2O (EC 1.14.14; RXN-4304)
   enzyme: isopentenyladenosine-5'-triphosphate-hydroxylase, encoded by ORUFI09G10460, ORUFI06G05940, ORUFI07G24620, ORUFI08G17390
3. trans-zeatin riboside triphosphate + H2O => 2 H+ + trans-zeatin riboside diphosphate + phosphate (RXN-4310)
   no enzyme is linked to this step in the database
4. prenyl diphosphate + ADP => N6-(Δ2-isopentenyl)-adenosine 5'-diphosphate + diphosphate (EC 2.5.1.112; RXN-4305)
   enzyme: dimethylallyl-diphosphate:ADP dimethylallyltransferase, encoded by ORUFI01G30060, ORUFI05G26740
5. N6-(Δ2-isopentenyl)-adenosine 5'-diphosphate + dioxygen + a reduced [NADPH-hemoprotein reductase] => trans-zeatin riboside diphosphate + an oxidized [NADPH-hemoprotein reductase] + H2O (EC 1.14.14; RXN-4306)
   enzyme: isopentenyladenosine-5'-diphosphate-hydroxylase, encoded by ORUFI09G10460, ORUFI06G05940, ORUFI07G24620, ORUFI08G17390
6. trans-zeatin riboside diphosphate + H2O => H+ + trans-zeatin riboside monophosphate + phosphate (RXN-4312)
   no enzyme is linked to this step in the database
   follows step 3
7. prenyl diphosphate + AMP => N6-(Δ2-isopentenyl)-adenosine 5'-monophosphate + diphosphate (EC 2.5.1.27; RXN-4307)
   enzyme: dimethylallyl-diphosphate:AMP dimethylallyltransferase, encoded by ORUFI07G07130, ORUFI03G18720, ORUFI01G30060, ORUFI05G12000, ORUFI03G18600, ORUFI05G26740, ORUFI03G40000
8. N6-(Δ2-isopentenyl)-adenosine 5'-monophosphate + dioxygen + a reduced [NADPH-hemoprotein reductase] => trans-zeatin riboside monophosphate + an oxidized [NADPH-hemoprotein reductase] + H2O (EC 1.14.14; RXN-4308)
   enzyme: N6-(dimethylallyl)adenosine 5'-phosphate-hydroxylase, encoded by ORUFI09G10460, ORUFI06G05940, ORUFI07G24620, ORUFI08G17390
9. trans-zeatin riboside monophosphate + H2O => trans-zeatin + D-ribofuranose 5-phosphate (RXN-4314)
   enzyme: trans-zeatin riboside monophosphate phosphoribohydrolase, encoded by ORUFI03G43450, ORUFI09G20120, ORUFI10G14110, ORUFI02G26160, ORUFI04G20410, ORUFI03G00500, ORUFI01G23850, ORUFI01G31410, ORUFI05G25930, ORUFI05G29840
   follows step 6
10. N6-(Δ2-isopentenyl)-adenosine 5'-monophosphate + H2O => D-ribofuranose 5-phosphate + N6-dimethylallyladenine (EC 3.2.2; RXN-4313)
   no enzyme is linked to this step in the database
   follows step 7
11. N6-dimethylallyladenine + H2O + an oxidized electron carrier => trans-zeatin + a reduced two electron carrier (RXN-4317)
   no enzyme is linked to this step in the database

Genes (21): ORUFI01G30060, ORUFI05G26740, ORUFI09G10460, ORUFI06G05940, ORUFI07G24620, ORUFI08G17390, ORUFI07G07130, ORUFI03G18720, ORUFI05G12000, ORUFI03G18600, ORUFI03G40000, ORUFI03G43450, ORUFI09G20120, ORUFI10G14110, ORUFI02G26160, ORUFI04G20410, ORUFI03G00500, ORUFI01G23850, ORUFI01G31410, ORUFI05G25930, ORUFI05G29840

Identifier: PWY-2681
Synonyms: trans-cytokinin biosynthesis; AMP-dependent cytokinin biosynthesis
Pathway class: Cytokinin Biosynthesis
Evidence in the reference record: computational

Summary (from the reference record of this pathway):
General Background Cytokinins play important physiological roles in plants, from promotion of cell division, to release of lateral buds from apical dominance or delay of senescence. Although their biological activity, signal transduction and metabolism have long been studied, much remains to be uncovered of their genetics and biosynthesis [PMID 11337393]. The natural cytokinins are adenine derivatives and can be classified by the configuration of their N6-side chain as either isoprenoid or aromatic cytokinins. The most prevalent cytokinins by far are those with an unsaturated isoprenoid side chain, and in particular those with a trans-hydroxylated N6-side chain, such as trans-zeatin and its derivatives. In terms of biological activity, it would seem that, at least in the plant Arabidopsis thaliana, two cytokinin species: trans-zeatin (tZ) and N6-dimethylallyladenine (iP), are considered to be active forms. By contrast, cis-zeatin (cZ) exhibits only low or no activity in this plant. It has been suggested that cis-zeatin might contribute to the synthesis of trans-zeatin through interconversion by a zeatin cis-trans-isomerase [PMID 12231873]. The biosynthesis of cis-zeatin is described in cis-zeatin biosynthesis. Multiple routes have been proposed for the biosynthesis of trans-zeatin. One pathway is described here. A second, tRNA pathway has been proposed based on the discovery that some tRNA molecules contain an isopentenyl adenosine (iPA) residue at the site adjacent to the anticodon [PMID 402938]. The modification is catalyzed by an enzyme that has been identified in various organisms including Escherichia coli [PMID 4346747], Saccharomyces cerevisiae [PMID 4311031], Lactobacillus acidophilus [PMID 809333], Homo sapiens [PMID 11111046] and Zea mays [PMID 342386]. About This Pathway The pathway thought to produce the majority of de novo cytokinins utilizes dimethylallyl diphosphate and AMP, ADP or ATP as substrates, and proceeds via the intermediate N6-(Δ2-isopentenyl)-adenosine 5'-monophosphate. The isopentenyl group of dimethylallyl diphosphate is transferred to the N6 of AMP, ADP or ATP, resulting in the production of N6-(Δ2-isopentenyl)-adenosine 5'-monophosphate, N6-(Δ2-isopentenyl)-adenosine 5'-diphosphate and N6-(Δ2-isopentenyl)-adenosine 5'-triphosphate, respectively. These reactions are catalyzed by a single enzyme, adenylate isopentenyltransferase. In Arabidopsis thaliana seven IPT genes have been identified [PMID 11313355, 11479373, 12734720]. It has been shown that an enzyme encoded by the LOG gene removes the phosphoribosyl group from N6-(Δ2-isopentenyl)-adenosine 5'-monophosphate, producing N6-dimethylallyladenine, which can be converted to the active trans-zeatin by a single hydroxylation reaction [PMID 17287810]. In addition, another hydroxylase in known to act on N6-(Δ2-isopentenyl)-adenosine 5'-monophosphate, N6-(Δ2-isopentenyl)-adenosine 5'-diphosphate and N6-(Δ2-isopentenyl)-adenosine 5'-triphosphate, converting them to trans-zeatin ribosides [PMID 15280363]. Following the removal of the phosphate groups from the di- and tri-phosphate forms, the product, trans-zeatin riboside monophosphate, is converted to the active form by the LOG-encoded phosphoribohydrolase [PMID 17287810]. Two possible sources exist for the prenyl group: the mevalonate pathway (MVA) and the methylerythritol phosphate pathway (MEP). In Arabidopsis thaliana, the plastidic MEP pathway is at the origin of the trans-zeatin species, whereas the cis-zeatin derivatives use the cytosolic MVA pathway [PMID 14726522].
